Mycolic acid biosynthesis in Streptantibioticus cattleyicolor NRRL 8057 = DSM 46488

Class: Lipid metabolism. Proteins placed by automatic annotation (unreviewed entries).

Member: enoyl-[acyl-carrier-protein] reductase (NADH) (EC 1.3.1.9). Genes: SCATT_10090 (F8JXZ8)
  a 2,3-saturated acyl-[ACP] + NAD(+) = a (2E)-enoyl-[ACP] + NADH + H(+) [RHEA:10240]
